Protoheme degradation in Podarcis muralis

Class: Porphyrin-containing compound metabolism. Proteins placed by automatic annotation (unreviewed entries).

Member: biliverdin reductase (EC 1.3.1.24). Genes: BLVRA (A0A670JPH5)
  (4Z,15Z)-bilirubin IXalpha + NAD(+) = biliverdin IXalpha + NADH + H(+) [RHEA:15797]
  (4Z,15Z)-bilirubin IXalpha + NADP(+) = biliverdin IXalpha + NADPH + H(+) [RHEA:15793]
